Cationic antimicrobial peptide (CAMP) resistance - Candidatus Saccharimonas aalborgensis
KEGG pathway saal01503
Organism: Candidatus Saccharimonas aalborgensis (Prokaryotes > Bacteria > Bacteria incertae sedis > Saccharimonas)
The steps and any description are KEGG's general ones. This genome's genes are matched to them by orthology.
Class: Human Diseases > Drug resistance: antimicrobial

Cationic antimicrobial peptides (CAMPs) play an important role in host defense against microbial infection and are key components of the innate immune response. These are found among all classes of life ranging from prokaryotes to humans. In addition to the natural peptides, thousands of synthetic variants have been produced. CAMPs weaken the integrity of the bacterial inner and outer membranes and subsequently kill bacterial cells. On the other hand, bacteria have developed a number of mechanisms against CAMPs. These resistance mechanisms include decreased affinity to CAMPs by substitution of anionic cell surface constituents with cationic molecules; biosynthesis and crosslinking of cell envelope components; external trapping mechanisms that bind or neutralize the CAMPs by direct secretion of proteins, or the release of CAMPs binding molecules from the host cell surface; membrane efflux pumps; and production of peptidases.

[Genes]
- L336_0431: putative HtrA2 peptidase [K04771; EC 3.4.21.107]
